# Terpenoid backbone biosynthesis - Cupriavidus pinatubonensis JMP134
KEGG pathway reu00900
Organism: Cupriavidus pinatubonensis JMP134 (Prokaryotes > Bacteria > Betaproteobacteria > Cupriavidus)
Projected from a reference pathway through KEGG orthologs, so not all of it need apply to this organism.
Class: Metabolism > Metabolism of terpenoids and polyketides

Terpenoids, also known as isoprenoids, are a large class of natural products consisting of isoprene (C5) units. There are two biosynthetic pathways, the mevalonate pathway and the non-mevalonate pathway or the MEP/DOXP pathway, for the terpenoid building blocks: isopentenyl diphosphate (IPP) and dimethylallyl diphosphate (DMAPP). The action of prenyltransferases then generates higher-order building blocks: geranyl diphosphate (GPP), farsenyl diphosphate (FPP), and geranylgeranyl diphosphate (GGPP), which are the precursors of monoterpenoids (C10), sesquiterpenoids (C15), and diterpenoids (C20), respectively. Condensation of these building blocks gives rise to the precursors of sterols (C30) and carotenoids (C40). The MEP/DOXP pathway is absent in higher animals and fungi, but in green plants the MEP/DOXP and mevalonate pathways co-exist in separate cellular compartments. The MEP/DOXP pathway, operating in the plastids, is responsible for the formation of essential oil monoterpenes and linalyl acetate, some sesquiterpenes, diterpenes, and carotenoids and phytol. The mevalonate pathway, operating in the cytosol, gives rise to triterpenes, sterols, and most sesquiterpenes.

C5 isoprenoid biosynthesis, non-mevalonate pathway (module M00096, partly present):
(1) D-Glyceraldehyde 3-phosphate + Pyruvate <=> 1-Deoxy-D-xylulose 5-phosphate. Pyruvate + D-Glyceraldehyde 3-phosphate <=> 1-Deoxy-D-xylulose 5-phosphate + CO2 (R05636, EC 2.2.1.7). Catalysed by 1-deoxy-D-xylulose-5-phosphate synthase: Reut_A0882.
(2) 1-Deoxy-D-xylulose 5-phosphate => 2-C-Methyl-D-erythritol 4-phosphate. 2-C-Methyl-D-erythritol 4-phosphate + NADP+ <=> 1-Deoxy-D-xylulose 5-phosphate + NADPH + H+ (R05688, EC 1.1.1.267). Catalysed by 1-deoxy-D-xylulose-5-phosphate reductoisomerase: Reut_A1875.
(3) 2-C-Methyl-D-erythritol 4-phosphate => 4-(Cytidine 5'-diphospho)-2-C-methyl-D-erythritol. 2-C-Methyl-D-erythritol 4-phosphate + CTP <=> 4-(Cytidine 5'-diphospho)-2-C-methyl-D-erythritol + Diphosphate (R05633, EC 2.7.7.60). Catalysed by 2-C-methyl-D-erythritol 4-phosphate cytidylyltransferase: Reut_A1361.
(4) 4-(Cytidine 5'-diphospho)-2-C-methyl-D-erythritol => 2-Phospho-4-(cytidine 5'-diphospho)-2-C-methyl-D-erythritol. 4-(Cytidine 5'-diphospho)-2-C-methyl-D-erythritol + ATP <=> 2-Phospho-4-(cytidine 5'-diphospho)-2-C-methyl-D-erythritol + ADP (R05634, EC 2.7.1.148). Catalysed by 4-diphosphocytidyl-2-C-methyl-D-erythritol kinase: Reut_A0343.
(5) 2-Phospho-4-(cytidine 5'-diphospho)-2-C-methyl-D-erythritol => 2-C-Methyl-D-erythritol 2,4-cyclodiphosphate. 2-Phospho-4-(cytidine 5'-diphospho)-2-C-methyl-D-erythritol <=> 2-C-Methyl-D-erythritol 2,4-cyclodiphosphate + CMP (R05637, EC 4.6.1.12). Catalysed by 2-C-methyl-D-erythritol 2,4-cyclodiphosphate synthase: Reut_A1362.
(6) 2-C-Methyl-D-erythritol 2,4-cyclodiphosphate => 1-Hydroxy-2-methyl-2-butenyl 4-diphosphate. 2-C-Methyl-D-erythritol 2,4-cyclodiphosphate + 2 Reduced ferredoxin <=> 1-Hydroxy-2-methyl-2-butenyl 4-diphosphate + H2O + 2 Oxidized ferredoxin (R08689, EC 1.17.7.1). Catalysed by (E)-4-hydroxy-3-methylbut-2-enyl-diphosphate synthase: Reut_A2086. Alternatively: 1-Hydroxy-2-methyl-2-butenyl 4-diphosphate + H2O + Oxidized flavodoxin <=> 2-C-Methyl-D-erythritol 2,4-cyclodiphosphate + Reduced flavodoxin (R10859, EC 1.17.7.3). Catalysed by (E)-4-hydroxy-3-methylbut-2-enyl-diphosphate synthase: Reut_A2086.
(7) 1-Hydroxy-2-methyl-2-butenyl 4-diphosphate => Isopentenyl diphosphate. 1-Hydroxy-2-methyl-2-butenyl 4-diphosphate + 2 Reduced ferredoxin + 2 H+ <=> Isopentenyl diphosphate + 2 Oxidized ferredoxin + H2O (R05884, EC 1.17.7.4). Catalysed by 4-hydroxy-3-methylbut-2-en-1-yl diphosphate reductase: Reut_A2730, Reut_B4898.
(8) Isopentenyl diphosphate <=> Dimethylallyl diphosphate. Reaction R01123. No gene is listed for this step.

C10-C20 isoprenoid biosynthesis, bacteria (module M00364, partly present):
(1) Dimethylallyl diphosphate + Isopentenyl diphosphate => Geranyl diphosphate. Dimethylallyl diphosphate + Isopentenyl diphosphate <=> Diphosphate + Geranyl diphosphate (R01658, EC 2.5.1.1). Catalysed by farnesyl diphosphate synthase: Reut_A0881.
(2) Geranyl diphosphate + Isopentenyl diphosphate => trans,trans-Farnesyl diphosphate. Geranyl diphosphate + Isopentenyl diphosphate <=> Diphosphate + trans,trans-Farnesyl diphosphate (R02003, EC 2.5.1.10). Catalysed by farnesyl diphosphate synthase: Reut_A0881.
(3) trans,trans-Farnesyl diphosphate + Isopentenyl diphosphate => Geranylgeranyl diphosphate. Reaction R02061. No gene is listed for this step.

Further reactions:
* Acetyl-CoA <=> Acetoacetyl-CoA. 2 Acetyl-CoA <=> CoA + Acetoacetyl-CoA (R00238, EC 2.3.1.16, 2.3.1.9). Catalysed by acetyl-CoA C-acetyltransferase: Reut_A0138, Reut_A1348, Reut_A1353, Reut_B3829, Reut_B4152, Reut_B4561, Reut_B4565, Reut_B4738, Reut_B4787, Reut_C5943; acetyl-CoA acyltransferase: Reut_A1407, Reut_A1572, Reut_C6062.
* trans-Anhydromevalonate 5-phosphate => Isopentenyl phosphate. trans-Anhydromevalonate 5-phosphate <=> Isopentenyl phosphate + CO2 (R12895, EC 4.1.1.126). Catalysed by flavin prenyltransferase: Reut_A3048.
* 1-Hydroxy-2-methyl-2-butenyl 4-diphosphate => Dimethylallyl diphosphate. Dimethylallyl diphosphate + 2 Oxidized ferredoxin + H2O <=> 1-Hydroxy-2-methyl-2-butenyl 4-diphosphate + 2 Reduced ferredoxin + 2 H+ (R08210, EC 1.17.7.4). Catalysed by 4-hydroxy-3-methylbut-2-en-1-yl diphosphate reductase: Reut_A2730, Reut_B4898.
* trans,trans-Farnesyl diphosphate => di-trans,poly-cis-Undecaprenyl diphosphate. trans,trans-Farnesyl diphosphate + 8 Isopentenyl diphosphate <=> di-trans,poly-cis-Undecaprenyl diphosphate + 8 Diphosphate (R06447, EC 2.5.1.31). Catalysed by undecaprenyl diphosphate synthase: Reut_A1877.
* trans,trans-Farnesyl diphosphate => all-trans-Octaprenyl diphosphate. trans,trans-Farnesyl diphosphate + 5 Isopentenyl diphosphate <=> all-trans-Octaprenyl diphosphate + 5 Diphosphate (R09248, EC 2.5.1.90). Catalysed by octaprenyl-diphosphate synthase: Reut_A2959.
* S-Farnesyl protein => Protein C-terminal S-farnesyl-L-cysteine. S-Farnesyl protein + H2O <=> Protein C-terminal S-farnesyl-L-cysteine + Peptide (R09845, EC 3.4.24.84). Catalysed by STE24 endopeptidase: Reut_A0906.
